A KEGG organism pathway
Organism: Runella rosea (Prokaryotes > Bacteria > Bacteroidota > Runella)
Projected from a reference pathway through KEGG orthologs, so not all of it need apply to this organism.

Reaction sequence 1
Step 1: Sedoheptulose 7-phosphate <=> D-glycero-beta-D-manno-Heptose 7-phosphate (R05645, EC 5.3.1.28). Catalysed by D-sedoheptulose 7-phosphate isomerase: DR864_02280.
Step 2: D-glycero-beta-D-manno-Heptose 7-phosphate => D-glycero-beta-D-manno-Heptose 1,7-bisphosphate. ATP + D-glycero-beta-D-manno-Heptose 7-phosphate <=> ADP + D-glycero-beta-D-manno-Heptose 1,7-bisphosphate (R05646, EC 2.7.1.167). Catalysed by D-glycero-beta-D-manno-heptose-7-phosphate kinase: DR864_13145.
Step 3: D-glycero-beta-D-manno-Heptose 1,7-bisphosphate => D-glycero-beta-D-manno-Heptose 1-phosphate. D-glycero-beta-D-manno-Heptose 1,7-bisphosphate + H2O <=> D-glycero-beta-D-manno-Heptose 1-phosphate + Orthophosphate (R05647, EC 3.1.3.82). Catalysed by D-glycero-D-manno-heptose 1,7-bisphosphate phosphatase: DR864_07150.
Step 4: D-glycero-beta-D-manno-Heptose 1-phosphate => ADP-D-glycero-beta-D-manno-heptose. ATP + D-glycero-beta-D-manno-Heptose 1-phosphate <=> Diphosphate + ADP-D-glycero-beta-D-manno-heptose (R05644, EC 2.7.7.70). Catalysed by D-glycero-beta-D-manno-heptose 1-phosphate adenylyltransferase: rfaE2 (DR864_13715).
Step 5: ADP-D-glycero-beta-D-manno-heptose <=> ADP-L-glycero-beta-D-manno-heptose (R05176, EC 5.1.3.20). Catalysed by ADP-L-glycero-D-manno-heptose 6-epimerase: rfaD (DR864_08500).

Reaction sequence 2
Step 1: UDP-N-acetyl-alpha-D-glucosamine => UDP-N-acetyl-2-amino-2-deoxy-D-glucuronate. UDP-N-acetyl-alpha-D-glucosamine + 2 NAD+ + H2O <=> UDP-N-acetyl-2-amino-2-deoxy-D-glucuronate + 2 NADH + 2 H+ (R00421, EC 1.1.1.136). Catalysed by UDP-N-acetyl-D-glucosamine/UDP-N-acetyl-D-galactosamine dehydrogenase: DR864_12915.
Step 2: UDP-N-acetyl-2-amino-2-deoxy-D-glucuronate => UDP-2-acetamido-2-deoxy-alpha-D-ribo-hex-3-uluronate. UDP-N-acetyl-2-amino-2-deoxy-D-glucuronate + NAD+ <=> UDP-2-acetamido-2-deoxy-alpha-D-ribo-hex-3-uluronate + NADH + H+ (R10140, EC 1.1.1.335). Catalysed by UDP-N-acetyl-2-amino-2-deoxyglucuronate dehydrogenase: DR864_23540.
Step 3: UDP-2-acetamido-2-deoxy-alpha-D-ribo-hex-3-uluronate => UDP-2-acetamido-3-amino-2,3-dideoxy-alpha-D-glucuronate. UDP-2-acetamido-2-deoxy-alpha-D-ribo-hex-3-uluronate + L-Glutamate <=> UDP-2-acetamido-3-amino-2,3-dideoxy-alpha-D-glucuronate + 2-Oxoglutarate (R10141, EC 2.6.1.98). Catalysed by UDP-2-acetamido-2-deoxy-ribo-hexuluronate aminotransferase: DR864_23530.
Step 4: UDP-2-acetamido-3-amino-2,3-dideoxy-alpha-D-glucuronate => UDP-2,3-diacetamido-2,3-dideoxy-alpha-D-glucuronate. Acetyl-CoA + UDP-2-acetamido-3-amino-2,3-dideoxy-alpha-D-glucuronate <=> CoA + UDP-2,3-diacetamido-2,3-dideoxy-alpha-D-glucuronate (R10100, EC 2.3.1.201). Catalysed by UDP-2-acetamido-3-amino-2,3-dideoxy-glucuronate N-acetyltransferase: DR864_23535.
Step 5: UDP-2,3-diacetamido-2,3-dideoxy-alpha-D-glucuronate <=> UDP-2,3-diacetamido-2,3-dideoxy-alpha-D-mannuronate (R09600, EC 5.1.3.23). Catalysed by UDP-GlcNAc3NAcA epimerase: DR864_23725.

Reaction sequence 3
Step 1: D-Glucose 1-phosphate => dTDP-glucose. dTTP + D-Glucose 1-phosphate <=> Diphosphate + dTDP-glucose (R02328, EC 2.7.7.24). Catalysed by glucose-1-phosphate thymidylyltransferase: rfbA (DR864_18290).
Step 2: dTDP-glucose => dTDP-4-oxo-6-deoxy-D-glucose. dTDP-glucose <=> dTDP-4-oxo-6-deoxy-D-glucose + H2O (R06513, EC 4.2.1.46). Catalysed by dTDP-glucose 4,6-dehydratase: DR864_09720, rfbB (DR864_20590).
Step 3: dTDP-4-oxo-6-deoxy-D-glucose <=> dTDP-4-dehydro-beta-L-rhamnose (R06514, EC 5.1.3.13). Catalysed by dTDP-4-dehydrorhamnose 3,5-epimerase: rfbC (DR864_01115), rfbC (DR864_06825).
Step 4: dTDP-4-dehydro-beta-L-rhamnose => dTDP-L-rhamnose. dTDP-L-rhamnose + NADP+ <=> dTDP-4-dehydro-beta-L-rhamnose + NADPH + H+ (R02777, EC 1.1.1.133). Catalysed by dTDP-4-dehydrorhamnose reductase: DR864_01310.

Reaction sequence 4
Step 1: D-Glucose 1-phosphate => dTDP-glucose. Reaction R02328 (rfbA), as in step 1 of reaction sequence 3.
Step 2: dTDP-glucose => dTDP-4-oxo-6-deoxy-D-glucose. Reaction R06513 (DR864_09720, rfbB), as in step 2 of reaction sequence 3.
Step 3: dTDP-4-oxo-6-deoxy-D-glucose => dTDP-4-amino-4,6-dideoxy-D-galactose. dTDP-4-amino-4,6-dideoxy-D-galactose + 2-Oxoglutarate <=> dTDP-4-oxo-6-deoxy-D-glucose + L-Glutamate (R04438, EC 2.6.1.59). Catalysed by dTDP-4-amino-4,6-dideoxygalactose transaminase: DR864_23615.
Step 4: dTDP-4-amino-4,6-dideoxy-D-galactose => dTDP-4-acetamido-4,6-dideoxy-alpha-D-galactose. Acetyl-CoA + dTDP-4-amino-4,6-dideoxy-D-galactose <=> CoA + dTDP-4-acetamido-4,6-dideoxy-alpha-D-galactose (R10142, EC 2.3.1.210). Catalysed by dTDP-4-amino-4,6-dideoxy-D-galactose acyltransferase: DR864_23610.

Reaction sequence 5
Step 1: GDP-mannose => GDP-4-dehydro-6-deoxy-D-mannose. GDP-mannose <=> GDP-4-dehydro-6-deoxy-D-mannose + H2O (R00888, EC 4.2.1.47). Catalysed by GDPmannose 4,6-dehydratase: gmd (DR864_04415), gmd (DR864_16450).
Step 2: GDP-4-dehydro-6-deoxy-D-mannose => GDP-L-fucose. GDP-L-fucose + NADP+ <=> GDP-4-dehydro-6-deoxy-D-mannose + NADPH + H+ (R05692, EC 1.1.1.271). Catalysed by GDP-L-fucose synthase: DR864_20180.

Reaction sequence 6 (genes listed for only part of it)
Step 1: D-Ribulose 5-phosphate <=> D-Arabinose 5-phosphate. Reaction R01530. No gene is listed for this step.
Step 2: D-Arabinose 5-phosphate => 3-Deoxy-D-manno-octulosonate 8-phosphate. 3-Deoxy-D-manno-octulosonate 8-phosphate + Orthophosphate <=> Phosphoenolpyruvate + D-Arabinose 5-phosphate + H2O (R03254, EC 2.5.1.55). Catalysed by 2-dehydro-3-deoxyphosphooctonate aldolase (KDO 8-P synthase): DR864_03320.
Step 3: 3-Deoxy-D-manno-octulosonate 8-phosphate => 3-Deoxy-D-manno-octulosonate. 3-Deoxy-D-manno-octulosonate 8-phosphate + H2O <=> 3-Deoxy-D-manno-octulosonate + Orthophosphate (R03350, EC 3.1.3.45). Catalysed by 3-deoxy-D-manno-octulosonate 8-phosphate phosphatase (KDO 8-P phosphatase): DR864_17365.
Step 4: 3-Deoxy-D-manno-octulosonate => CMP-3-deoxy-D-manno-octulosonate. CTP + 3-Deoxy-D-manno-octulosonate <=> Diphosphate + CMP-3-deoxy-D-manno-octulosonate (R03351, EC 2.7.7.38). Catalysed by 3-deoxy-manno-octulosonate cytidylyltransferase (CMP-KDO synthetase): kdsB (DR864_07400).

Reaction sequence 7 (genes listed for only part of it)
Step 1: Sedoheptulose 7-phosphate <=> D-glycero-alpha-D-manno-Heptose 7-phosphate (R09769, EC 5.3.1.28). Catalysed by D-sedoheptulose 7-phosphate isomerase: DR864_02280.
Step 2: D-glycero-alpha-D-manno-Heptose 7-phosphate => D-glycero-alpha-D-manno-Heptose 1,7-bisphosphate. D-glycero-alpha-D-manno-Heptose 7-phosphate + ATP <=> D-glycero-alpha-D-manno-Heptose 1,7-bisphosphate + ADP (R09770, EC 2.7.1.168). Catalysed by D-glycero-alpha-D-manno-heptose-7-phosphate kinase: DR864_23850.
Step 3: D-glycero-alpha-D-manno-Heptose 1,7-bisphosphate => D-glycero-alpha-D-manno-Heptose 1-phosphate. D-glycero-alpha-D-manno-Heptose 1,7-bisphosphate + H2O <=> D-glycero-alpha-D-manno-Heptose 1-phosphate + Orthophosphate (R09771, EC 3.1.3.83). Catalysed by D-glycero-D-manno-heptose 1,7-bisphosphate phosphatase: DR864_07150.
Step 4: D-glycero-alpha-D-manno-Heptose 1-phosphate => GDP-D-glycero-alpha-D-manno-heptose. Reaction R09772. No gene is listed for this step.

Reaction sequence 8 (genes listed for only part of it)
Step 1: D-Glucose 1-phosphate <=> CDP-glucose. CTP + D-Glucose 1-phosphate <=> Diphosphate + CDP-glucose (R00956, EC 2.7.7.33). Catalysed by glucose-1-phosphate cytidylyltransferase: rfbF (DR864_01125).
Step 2: CDP-glucose => CDP-4-dehydro-6-deoxy-D-glucose. CDP-glucose <=> CDP-4-dehydro-6-deoxy-D-glucose + H2O (R02426, EC 4.2.1.45). Catalysed by CDP-glucose 4,6-dehydratase: rfbG (DR864_01120).
Step 3: CDP-4-dehydro-6-deoxy-D-glucose => CDP-4-dehydro-3,6-dideoxy-D-glucose. Reaction R03391 or R03392. No gene is listed for this step.
Step 4: CDP-4-dehydro-3,6-dideoxy-D-glucose => CDP-3,6-dideoxy-D-glucose. Reaction R04265. No gene is listed for this step.
Step 5: CDP-3,6-dideoxy-D-glucose <=> CDP-3,6-dideoxy-D-mannose (R04266, EC 5.1.3.10). Catalysed by CDP-paratose 2-epimerase: DR864_16535, DR864_19785.

Further reactions
* UDP-glucose => UDP-glucuronate. UDP-glucose + H2O + 2 NAD+ <=> UDP-glucuronate + 2 NADH + 2 H+ (R00286, EC 1.1.1.22). Catalysed by UDPglucose 6-dehydrogenase: DR864_09725.
* UDP-N-acetyl-D-galactosamine => UDP-N-acetyl-D-galactosaminuronic acid. UDP-N-acetyl-D-galactosamine + 2 NAD+ + H2O <=> UDP-N-acetyl-D-galactosaminuronic acid + 2 NADH + 2 H+ (R06894, EC 1.1.1.-). Catalysed by UDP-N-acetyl-D-glucosamine/UDP-N-acetyl-D-galactosamine dehydrogenase: DR864_12915.
* UDP-N-acetyl-alpha-D-glucosamine <=> UDP-N-acetyl-D-mannosamine (R00420, EC 5.1.3.14). Catalysed by UDP-N-acetylglucosamine 2-epimerase (non-hydrolysing): DR864_06205, DR864_19705.
* D-Mannose 1-phosphate <=> GDP-mannose. GTP + D-Mannose 1-phosphate <=> Diphosphate + GDP-mannose (R00885, EC 2.7.7.13). Catalysed by mannose-1-phosphate guanylyltransferase: DR864_19610.
* D-Glucose 1-phosphate <=> UDP-glucose. UTP + D-Glucose 1-phosphate <=> Diphosphate + UDP-glucose (R00289, EC 2.7.7.9). Catalysed by UTP--glucose-1-phosphate uridylyltransferase: galU (DR864_10455).

Name of this pathway: O-Antigen nucleotide sugar biosynthesis - Runella rosea
KEGG pathway run00541
Class: Metabolism > Glycan biosynthesis and metabolism

Modules complete in this genome
* ADP-LDmanHep biosynthesis, sedoheptulose-7P => ADP-LDmanHep (M00064)
* dTDP-L-Rha biosynthesis, Glc-1P => dTDP-L-Rha (M00793)
* GDP-L-Fuc biosynthesis, GDP-Man => GDP-L-Fuc (M01016)
* UDP-ManNAc3NAcA biosynthesis, UDP-GlcNAc => UDP-ManNAc3NAcA (M01035)
* dTDP-D-Fuc4NAc biosynthesis, Glc-1P => dTDP-D-Fuc4NAc (M01025)
